Secondary metabolism > terpenoids > carotenoid biosynthesis > xanthophylls > carotenoid hydroxylase activities
Hordeum vulgare, MapMan bin assignment (PLAZA 5.0)

Identifier: 9.1.6.2.1
Parent bin: Secondary metabolism > terpenoids > carotenoid biosynthesis > xanthophylls
Child terms with annotated genes: Secondary metabolism > terpenoids > carotenoid biosynthesis > xanthophylls > carotenoid hydroxylase activities > carotenoid beta-ring hydroxylase (BCH) (2); Secondary metabolism > terpenoids > carotenoid biosynthesis > xanthophylls > carotenoid hydroxylase activities > carotenoid beta-ring hydroxylase (LUT5) (2); Secondary metabolism > terpenoids > carotenoid biosynthesis > xanthophylls > carotenoid hydroxylase activities > carotenoid epsilon-ring hydroxylase (LUT1) (1); Secondary metabolism > terpenoids > carotenoid biosynthesis > xanthophylls > carotenoid hydroxylase activities > carotenoid hydroxylase (1)

Secondary metabolism > terpenoids > carotenoid biosynthesis > xanthophylls > carotenoid hydroxylase activities > carotenoid beta-ring hydroxylase (BCH) (2):
- Horvu_MOREX_2H01G574600
- Horvu_MOREX_4H01G494400

Secondary metabolism > terpenoids > carotenoid biosynthesis > xanthophylls > carotenoid hydroxylase activities > carotenoid beta-ring hydroxylase (LUT5) (2):
Horvu_MOREX_6H01G579000, Horvu_MOREX_6H01G584000

Secondary metabolism > terpenoids > carotenoid biosynthesis > xanthophylls > carotenoid hydroxylase activities > carotenoid epsilon-ring hydroxylase (LUT1) (1):
- Horvu_MOREX_1H01G337100

Secondary metabolism > terpenoids > carotenoid biosynthesis > xanthophylls > carotenoid hydroxylase activities > carotenoid hydroxylase (1):
Horvu_MOREX_6H01G208700
